One subsystem of EMBL GEMs Tepidiphilus thermophilus JCM 19170, a genome-scale metabolic model of Tepidiphilus thermophilus JCM 19170: 4 reactions and 5 genes.
The model file names no subsystems; reactions are grouped by the subsystem or pathway that their identifiers have in BiGG, VMH, KEGG or MetaCyc, so a group may be only a fragment of its pathway.

reaction | equation | compartment | EC | gene rule | PMID
Methylglyoxal synthase | Dihydroxyacetone phosphate → Methylglyoxal + Phosphate | cytosol | 4.2.3.3 | none (spontaneous) | -
Aldose reductase (methylglyoxal) | H+ + Methylglyoxal + NADPH → Acetol + NADP+ | cytosol | 1.1.1.- | WP_055424226.1 or WP_082438463.1 | -
Lactoylglutathione lyase | Reduced glutathione + Methylglyoxal → (R)-S-Lactoylglutathione | cytosol | 4.4.1.5 | WP_055423814.1 | -
Hydroxyacylglutathione hydrolase | H2O + (R)-S-Lactoylglutathione → Reduced glutathione + H+ + D-Lactate | cytosol | 3.1.2.6 | WP_055422766.1 or WP_055424357.1 | -

Genes: WP_055424226.1, WP_082438463.1, WP_055422766.1, WP_055424357.1, WP_055423814.1

Subsystem: Methylglyoxal Metabolism